RNA biosynthesis > RNA polymerase II-dependent transcription > transcription co-activation > TAF module shared with SAGA/TFIId complexes > component TAF12
Allium sativum, MapMan bin assignment (PLAZA 5.0)

Identifier: 15.3.4.1.5
Parent bin: RNA biosynthesis > RNA polymerase II-dependent transcription > transcription co-activation > TAF module shared with SAGA/TFIId complexes

Genes assigned to this bin (2):
- Asa6G01154
- Asa4G00371
